Solute transport > carrier-mediated transport > APC superfamily > AAAP family > proline transporter (ProT)
Olea europaea, MapMan bin assignment (PLAZA 5.0)

Identifier: 24.2.3.4.3
Parent bin: Solute transport > carrier-mediated transport > APC superfamily > AAAP family

Genes assigned to this bin (1):
- Oeu055821.2
